A KEGG organism pathway
Organism: Antarcticirhabdus aurantiaca (Prokaryotes > Bacteria > Alphaproteobacteria > Antarcticirhabdus)
Projected from a reference pathway through KEGG orthologs, so not all of it need apply to this organism.

## Genes
- dnaK (OXU80_01625): molecular chaperone DnaK [K04043]
- groL (OXU80_23195): chaperonin GroEL [K04077; EC 5.6.1.7]
- OXU80_06485: gamma-glutamylcyclotransferase [K07232; EC 4.3.2.7]

Name of this pathway: Integrated stress response (ISR) signaling pathway - Antarcticirhabdus aurantiaca
KEGG pathway jav04156
Class: Cellular Processes > Cell growth and death
